Protein homeostasis > ubiquitin-proteasome system > 26S proteasome > 19S regulatory particle > non-ATPase components > regulatory component RPN2
Vaccinium macrocarpon, MapMan bin assignment (PLAZA 5.0)

Identifier: 19.2.5.2.2.2
Parent bin: Protein homeostasis > ubiquitin-proteasome system > 26S proteasome > 19S regulatory particle > non-ATPase components

Genes assigned to this bin (1):
- vmacro15524
